Isomerases: intramolecular transferases (EC 5.4) in the metabolic network rhea_HAEIN of Haemophilus influenzae (strain ATCC 51907 / DSM 11121 / KW20 / Rd)

- isochorismate synthase: chorismate <=> isochorismate [generic compartment 1]. Genes: HI_0285. EC 5.4.4.2
- phosphoglycerate mutase (2,3-diphosphoglycerate-dependent): (2R)-2-phosphoglycerate <=> (2R)-3-phosphoglycerate [generic compartment 1]. Genes: HI_0757. EC 5.4.2.11
- chorismate mutase: chorismate <=> prephenate [generic compartment 1]. Genes: HI_1145 or HI_1290. EC 5.4.99.5
- tRNA pseudouridine(38-40) synthase: uridine(38/39/40) in tRNA <=> pseudouridine(38/39/40) in tRNA [generic compartment 1]. Genes: HI_1644. EC 5.4.99.12
- 16S rRNA pseudouridine(516) synthase: uridine(516) in 16S rRNA <=> pseudouridine(516) in 16S rRNA [generic compartment 1]. Genes: HI_1243. EC 5.4.99.19
- 23S rRNA pseudouridine(2457) synthase: uridine(2457) in 23S rRNA <=> pseudouridine(2457) in 23S rRNA [generic compartment 1]. Genes: HI_0694. EC 5.4.99.20
- 23S rRNA pseudouridine(2605) synthase: uridine(2605) in 23S rRNA <=> pseudouridine(2605) in 23S rRNA [generic compartment 1]. Genes: HI_1199. EC 5.4.99.22
- 23S rRNA pseudouridine(1911/1915/1917) synthase: uridine(1911/1915/1917) in 23S rRNA <=> pseudouridine(1911/1915/1917) in 23S rRNA [generic compartment 1]. Genes: HI_0176. EC 5.4.99.23
- 23S rRNA pseudouridine(955/2504/2580) synthase: uridine(955/2504/2580) in 23S rRNA <=> pseudouridine(955/2504/2580) in 23S rRNA [generic compartment 1]. Genes: HI_0412. EC 5.4.99.24
- tRNA pseudouridine(55) synthase: uridine(55) in tRNA <=> pseudouridine(55) in tRNA [generic compartment 1]. Genes: HI_1289. EC 5.4.99.25
- tRNA pseudouridine(65) synthase: uridine(65) in tRNA <=> pseudouridine(65) in tRNA [generic compartment 1]. Genes: HI_1435. EC 5.4.99.26
- tRNA pseudouridine(13) synthase: uridine(13) in tRNA <=> pseudouridine(13) in tRNA [generic compartment 1]. Genes: HI_0701. EC 5.4.99.27
- tRNA pseudouridine(32) synthase: uridine(32) in tRNA <=> pseudouridine(32) in tRNA [generic compartment 1]. Genes: HI_0617. EC 5.4.99.28
- 23S rRNA pseudouridine(746) synthase: uridine(746) in 23S rRNA <=> pseudouridine(746) in 23S rRNA [generic compartment 1]. Genes: HI_0617. EC 5.4.99.29
- L-lysine <=> D-beta-lysine [generic compartment 1]. Genes: HI_0329. EC 5.4.3.-
- phosphomannomutase: alpha-D-mannose 1-phosphate <=> alpha-D-mannose 6-phosphate [generic compartment 1]. Genes: HI_0740. EC 5.4.2.8
- D-ribose pyranase: beta-D-ribopyranose <=> beta-D-ribofuranose [generic compartment 1]. Genes: HI_0501. EC 5.4.99.62
- phosphoglucosamine mutase: alpha-D-glucosamine 6-phosphate <=> alpha-D-glucosamine 1-phosphate [generic compartment 1]. Genes:  , . EC 5.4.2.10
- 5-(carboxyamino)imidazole ribonucleotide mutase: H(+) + 5-carboxyamino-1-(5-phospho-D-ribosyl)imidazole <=> 5-amino-1-(5-phospho-D-ribosyl)imidazole-4-carboxylate [generic compartment 1]. Genes: HI_1615. EC 5.4.99.18
